Cellular respiration > tricarboxylic acid cycle
Triticum dicoccoides, MapMan bin assignment (PLAZA 5.0)

Identifier: 2.3
Parent bin: Cellular respiration
Child terms with annotated genes: Cellular respiration > tricarboxylic acid cycle > citrate synthase (2); Cellular respiration > tricarboxylic acid cycle > aconitase (8); Cellular respiration > tricarboxylic acid cycle > isocitrate dehydrogenase heterodimer (8); Cellular respiration > tricarboxylic acid cycle > 2-oxoglutarate dehydrogenase complex (12); Cellular respiration > tricarboxylic acid cycle > succinyl-CoA ligase heterodimer (4); Cellular respiration > tricarboxylic acid cycle > succinate dehydrogenase complex (34); Cellular respiration > tricarboxylic acid cycle > fumarase (2); Cellular respiration > tricarboxylic acid cycle > mitochondrial NAD-dependent malate dehydrogenase (4); Cellular respiration > tricarboxylic acid cycle > mitochondrial NAD-dependent malic enzyme (2)

Cellular respiration > tricarboxylic acid cycle > citrate synthase (2):
LOC119316489, LOC119320043

Cellular respiration > tricarboxylic acid cycle > aconitase (8):
- LOC119267948 (putative aconitate hydratase, cytoplasmic)
- LOC119291945 (putative aconitate hydratase, cytoplasmic)
- LOC119318579 (putative aconitate hydratase, cytoplasmic)
- LOC119324861 (putative aconitate hydratase, cytoplasmic)
- LOC119340709 (aconitate hydratase, cytoplasmic-like)
- TRIDC3BG029310
- TRIDC5AG071920
- TRIDC7AG028230

Cellular respiration > tricarboxylic acid cycle > isocitrate dehydrogenase heterodimer (8):
- LOC119322385 (isocitrate dehydrogenase [NAD] regulatory subunit 1, mitochondrial-like)
- LOC119352388 (isocitrate dehydrogenase [NAD] catalytic subunit 5, mitochondrial-like)
- LOC119368852 (isocitrate dehydrogenase [NAD] catalytic subunit 5, mitochondrial-like)
- TRIDC2AG049220
- TRIDC2BG051740
- TRIDC6AG029810
- TRIDC6AG032470
- TRIDC6BG036560

Cellular respiration > tricarboxylic acid cycle > 2-oxoglutarate dehydrogenase complex (12):
- LOC119286701 (dihydrolipoyllysine-residue succinyltransferase component of 2-oxoglutarate dehydrogenase complex 1, mitochondrial-like)
- LOC119295037 (dihydrolipoyllysine-residue succinyltransferase component of 2-oxoglutarate dehydrogenase complex 1, mitochondrial-like)
- LOC119327734 (leghemoglobin reductase-like)
- LOC119353088 (2-oxoglutarate dehydrogenase, mitochondrial-like)
- LOC119354973 (2-oxoglutarate dehydrogenase, mitochondrial-like)
- LOC119364110 (2-oxoglutarate dehydrogenase, mitochondrial-like)
- LOC119366632 (leghemoglobin reductase-like)
- TRIDC1AG009170
- TRIDC1BG011360
- TRIDC2AG004360
- TRIDC2BG004950
- TRIDC2BG010610

Cellular respiration > tricarboxylic acid cycle > succinyl-CoA ligase heterodimer (4):
TRIDC2BG029280, TRIDC6BG041700, TRIDC6AG034990, TRIDC2AG023900

Cellular respiration > tricarboxylic acid cycle > succinate dehydrogenase complex (34):
- LOC119277283 (succinate dehydrogenase subunit 4, mitochondrial-like)
- LOC119302613 (succinate dehydrogenase subunit 8A, mitochondrial-like)
- LOC119303342 (succinate dehydrogenase [ubiquinone] flavoprotein subunit, mitochondrial-like)
- LOC119305954 (succinate dehydrogenase subunit 8A, mitochondrial-like)
- LOC119312001 (succinate dehydrogenase [ubiquinone] flavoprotein subunit, mitochondrial-like)
- LOC119312251 (succinate dehydrogenase assembly factor 2, mitochondrial-like)
- LOC119334446 (uncharacterized LOC119334446)
- LOC119340974 (succinate dehydrogenase subunit 4, mitochondrial-like)
- LOC119342136 (uncharacterized LOC119342136)
- LOC119354298 (succinate dehydrogenase subunit 3-2, mitochondrial-like)
- LOC119354642 (succinate dehydrogenase [ubiquinone] flavoprotein subunit, mitochondrial)
- LOC119363463 (succinate dehydrogenase subunit 3-2, mitochondrial-like)
- LOC119363842 (succinate dehydrogenase [ubiquinone] flavoprotein subunit, mitochondrial-like)
- TRIDC1BG056570
- TRIDC2AG038960
- TRIDC2AG043230
- TRIDC2AG043250
- TRIDC2AG080530
- TRIDC2BG046060
- TRIDC3AG065100
- TRIDC3BG073790
- TRIDC4AG062120
- TRIDC5AG031550
- TRIDC5AG032400
- TRIDC5AG063870
- TRIDC5BG015150
- TRIDC5BG033240
- TRIDC5BG034170
- TRIDC7AG005390
- TRIDC7AG007690
- TRIDC7AG043840
- TRIDC7AG044730
- TRIDC7BG035140
- TRIDC7BG036170

Cellular respiration > tricarboxylic acid cycle > fumarase (2):
TRIDC4BG030430, TRIDC4AG019190

Cellular respiration > tricarboxylic acid cycle > mitochondrial NAD-dependent malate dehydrogenase (4):
- LOC119276401 (malate dehydrogenase 1, mitochondrial)
- LOC119293066 (malate dehydrogenase 1, mitochondrial-like)
- LOC119349661 (malate dehydrogenase, mitochondrial-like)
- TRIDC3AG035180

Cellular respiration > tricarboxylic acid cycle > mitochondrial NAD-dependent malic enzyme (2):
LOC119363581, TRIDC2AG032180
